UMP biosynthesis via salvage pathway in Saccharicrinis carchari

Class: Pyrimidine metabolism. Proteins placed by automatic annotation (unreviewed entries).

Sub-pathway: UMP from uridine
Step 1 of 1: uridine/cytidine kinase (EC 2.7.1.48). Genes: SAMN06265379_103154 (A0A521CHP4)
  uridine + ATP = UMP + ADP + H(+) [RHEA:16825]
  cytidine + ATP = CMP + ADP + H(+) [RHEA:24674]
